Tetrahydrofolylpolyglutamate biosynthesis in Phainopepla nitens

Class: Cofactor biosynthesis. Proteins placed by automatic annotation (unreviewed entries).

Member: tetrahydrofolate synthase (EC 6.3.2.17). Genes: Fpgs (PHANIT_R13455, A0A7L1U559)
  (6S)-5,6,7,8-tetrahydrofolyl-(gamma-L-Glu)(n) + L-glutamate + ATP = (6S)-5,6,7,8-tetrahydrofolyl-(gamma-L-Glu)(n+1) + ADP + phosphate + H(+) [RHEA:10580]
